Lysosome - Periplaneta americana (American cockroach)
KEGG pathway pame04142
Organism: Periplaneta americana (American cockroach) (Eukaryotes > Animals > Insects > other Insecta)
Derived from the reference map by orthology, which does not show that the pathway is active here.
Class: Cellular Processes > Transport and catabolism

Genes
  138694741: V-type proton ATPase 116 kDa subunit a 1-like isoform X1 [K02154]
  138694742: V-type proton ATPase 116 kDa subunit a 1-like [K02154]
  Vha100-1 (138696992): (RefSeq) V-type proton ATPase 116 kDa subunit a 1 isoform X1 [K02154]
  138699978: V-type proton ATPase 116 kDa subunit a 1-like [K02154]
  VhaAC39-1 (138711132): (RefSeq) V-type proton ATPase subunit d [K02146]
  138695748: V-type proton ATPase subunit H-like [K02144]
  VhaSFD (138716474): (RefSeq) V-type proton ATPase subunit H isoform X1 [K02144]
  138703744: V-type proton ATPase subunit S1-like [K03662]
  138706793: uncharacterized protein [K03662]
  138707476: V-type proton ATPase subunit S1-like [K03662]
  138697679: V-type proton ATPase 16 kDa proteolipid subunit c-like [K02155]
  138698072: V-type proton ATPase 16 kDa proteolipid subunit c-like [K02155]
  138698252: V-type proton ATPase 16 kDa proteolipid subunit c-like isoform X1 [K02155]
  138698392: V-type proton ATPase 16 kDa proteolipid subunit c [K02155]
  138698813: V-type proton ATPase 16 kDa proteolipid subunit c-like [K02155]
  138703638: V-type proton ATPase 16 kDa proteolipid subunit c-like [K02155]
  138706409: V-type proton ATPase 16 kDa proteolipid subunit c-like [K02155]
  138707822: V-type proton ATPase 21 kDa proteolipid subunit c''-like [K03661]
  138708110: V-type proton ATPase 21 kDa proteolipid subunit c''-like [K03661]
  138713341: V-type proton ATPase 21 kDa proteolipid subunit c''-like [K03661]
  Rbcn-3A (138709452): (RefSeq) dmX-like protein 2 isoform X1 [K24155]
  Rbcn-3B (138703714): (RefSeq) WD repeat-containing protein 7 isoform X1 [K24738]
  mtd (138713761): (RefSeq) nuclear receptor coactivator 7 isoform X1 [K25442]
  CtsB (138692706): (RefSeq) cathepsin [K01363; EC 3.4.22.1]
  138707389: cathepsin B-like isoform X1 [K01363; EC 3.4.22.1]
  138696725: dipeptidyl peptidase 1-like [K01275; EC 3.4.14.1]
